RHOBTB1: predicted functional interactions
Reactome functional interaction network. Organism: Homo sapiens.

RHOBTB1 has a predicted functional interaction (classifier score) with MYO7B (0.89), RHOF (0.89).